Menaquinone biosynthesis in Melghirimyces profundicolus

Class: Quinol/quinone metabolism. Proteins placed by automatic annotation (unreviewed entries).

Sub-pathway: menaquinol from 1,4-dihydroxy-2-naphthoate
Step 1 of 2: 1,4-dihydroxy-2-naphthoate polyprenyltransferase (EC 2.5.1.74). Genes: menA (C8P63_104203, A0A2T6C4W2)
  an all-trans-polyprenyl diphosphate + 1,4-dihydroxy-2-naphthoate + H(+) = a 2-demethylmenaquinol + CO2 + diphosphate [RHEA:26478]
Step 2 of 2: demethylmenaquinone methyltransferase (EC 2.1.1.163). Genes: menG (C8P63_11047, A0A2T6BV24)
  a 2-demethylmenaquinol + S-adenosyl-L-methionine = a menaquinol + S-adenosyl-L-homocysteine + H(+) [RHEA:42640]

Not placed at a step:
Member: o-succinylbenzoate synthase (EC 4.2.1.113). Genes: menC (C8P63_10793, A0A2T6BZ12), menC (C8P63_104194, A0A2T6C4Y5)
  (1R,6R)-6-hydroxy-2-succinyl-cyclohexa-2,4-diene-1-carboxylate = 2-succinylbenzoate + H2O [RHEA:10196]
Member: o-succinylbenzoate--CoA ligase (EC 6.2.1.26). Genes: menE (C8P63_104195, A0A2T6C4V4)
  2-succinylbenzoate + ATP + CoA = 2-succinylbenzoyl-CoA + AMP + diphosphate [RHEA:17009]
Member: isochorismate synthase (EC 5.4.4.2). Genes: menF (C8P63_104202, A0A2T6C4X1)
  chorismate = isochorismate [RHEA:18985]
Member: 2-succinyl-5-enolpyruvyl-6-hydroxy-3-cyclohexene-1-carboxylic-acid synthase (EC 2.2.1.9). Genes: menD (C8P63_104201, A0A2T6C4W0)
  isochorismate + 2-oxoglutarate + H(+) = 5-enolpyruvoyl-6-hydroxy-2-succinyl-cyclohex-3-ene-1-carboxylate + CO2 [RHEA:25593]
Member: 2-succinyl-6-hydroxy-2,4-cyclohexadiene-1-carboxylate synthase (EC 4.2.99.20). Genes: menH (C8P63_104200, A0A2T6C4Z9)
  5-enolpyruvoyl-6-hydroxy-2-succinyl-cyclohex-3-ene-1-carboxylate = (1R,6R)-6-hydroxy-2-succinyl-cyclohexa-2,4-diene-1-carboxylate + pyruvate [RHEA:25597]
Member: 1,4-dihydroxy-2-naphthoyl-CoA synthase (EC 4.1.3.36). Genes: menB (C8P63_104199, A0A2T6C4Y6)
  2-succinylbenzoyl-CoA + H(+) = 1,4-dihydroxy-2-naphthoyl-CoA + H2O [RHEA:26562]
